# Biotin metabolism - Hoylesella saccharolytica JCM 17484
KEGG pathway hsac00780
Organism: Hoylesella saccharolytica JCM 17484 (Prokaryotes > Bacteria > Bacteroidota > Bacteroidales)
Genes are placed on KEGG's reference pathway by orthology. The organism may not use every step.
Only part of this genome's gene assignments is listed here.
Class: Metabolism > Metabolism of cofactors and vitamins

Biotin (vitamin H or vitamin B7) is the essential cofactor of biotin-dependent carboxylases, such as pyruvate carboxylase and acetyl-CoA carboxylase. Mammals cannot synthesize biotin, while in bacteria, fungi, and plants it is synthesized from pimelate thioester through different pathways. In E. coli and many organisms, pimelate thioester is derived from malonyl-ACP. The pathway starts with the methylation to malonyl-ACP methyl ester, followed by the fatty acid chain elongation cycle to form pimeloyl-ACP methyl ester, which is then demethylated to form pimeloyl-ACP. Pimeloyl-ACP is converted to biotin through the final four steps in the biotin bicyclic ring assembly, which are conserved among biotin-producing organisms. In B. subtilis, biotin is derived from pimeloyl-ACP formed by oxidative cleavage of long-chain acyl-ACPs. Some bacteria synthesize biotin from pimeloyl-CoA derived from pimelate. Biotin is covalently attached to biotin-dependent carboxylase by biotin protein ligase, also known as holocarboxylase synthase in mammals, to form an active holocarboxylase. After degradation of the biotinylated carboxylase into biocytin, it is further degraded by biotinidase to release free biotin, which is recycled in holocarboxylase synthesis. Biotin is catabolized by beta-oxidation of the valeric acid side chain or oxidation of sulfur in the heterocyclic ring.

Reactions:
Malonyl-[acp] methyl ester => 3-Ketoglutaryl-[acp] methyl ester. Malonyl-[acp] methyl ester + Malonyl-[acyl-carrier protein] <=> 3-Ketoglutaryl-[acp] methyl ester + CO2 + Acyl-carrier protein (R10115, EC 2.3.1.179). Catalysed by 3-oxoacyl-[acyl-carrier-protein] synthase II: fabF (JCM17484A_09720).
Glutaryl-[acp] methyl ester => 3-Ketopimeloyl-[acp] methyl ester. Glutaryl-[acp] methyl ester + Malonyl-[acyl-carrier protein] <=> 3-Ketopimeloyl-[acp] methyl ester + CO2 + Acyl-carrier protein (R10119, EC 2.3.1.179). Catalysed by 3-oxoacyl-[acyl-carrier-protein] synthase II: fabF.
